Tryptophan metabolism in Kosakonia sacchari SP1
Subsystem of AGORA2 Kosakonia sacchari SP1, a genome-scale metabolic model of Kosakonia sacchari SP1, version 2.01. It holds 9 reactions and 11 genes.
Reactions are grouped by the subsystem they have in other AGORA2 strains.

1. Acetyl Coenzyme A C-Acetyltransferase (ACACT1r), EC 2.3.1.9
   2 Acetyl-CoA ⇌ Acetoacetyl-CoA + CoA  (cytoplasm)
   Genes: fadA [C813_RS44955] or C813_RS35485 or fadI [C813_RS30100] or fadI [C813_RS30100] or C813_RS27135 or C813_RS35485 or fadA [C813_RS44955]

2. anthranilate synthase (ANS), EC 4.1.3.27
   chorismate + L-glutamine → anthranilate + L-glutamate + H+ + Pyruvate  (cytoplasm)
   Genes: 1235834.3.1556_2_5.peg or 1235834.3.1557_1.peg

3. anthranilate phosphoribosyltransferase (ANPRT), EC 2.4.2.18
   anthranilate + 5-Phospho-alpha-D-ribose 1-diphosphate → Diphosphate + N-(5-Phospho-D-ribosyl)anthranilate  (cytoplasm)
   Genes: 1235834.3.1556_2_5.peg

4. phosphoribosylanthranilate isomerase (PRAI), EC 5.3.1.24
   N-(5-Phospho-D-ribosyl)anthranilate ⇌ 1-(2-Carboxyphenylamino)-1-deoxy-D-ribulose 5-phosphate  (cytoplasm)
   Genes: 1235834.3.1555_9_6.peg

5. indole-3-glycerol-phosphate synthase (IGPS), EC 4.1.1.48
   1-(2-Carboxyphenylamino)-1-deoxy-D-ribulose 5-phosphate + H+ → C-(3-Indolyl)-glycerol 3-phosphate + CO2 + H2O  (cytoplasm)
   Genes: 1235834.3.1555_9_6.peg

6. tryptophan synthase (indoleglycerol phosphate) (TRPS1), EC 4.2.1.20
   C-(3-Indolyl)-glycerol 3-phosphate + L-serine → Glyceraldehyde 3-phosphate + H2O + L-tryptophan  (cytoplasm)
   Genes: 1235834.3.1553_10.peg or 1235834.3.1554_11.peg

7. (1S,2R)-1-C-(indol-3-yl)glycerol 3-phosphate (TRPS3r), EC 4.2.1.20
   C-(3-Indolyl)-glycerol 3-phosphate ⇌ Glyceraldehyde 3-phosphate + Indole  (cytoplasm)
   Genes: unknown gene and trpB [C813_RS33645]

8. tryptophan synthase (indole) (TRPS2), EC 4.2.1.122, 4.2.1.20
   Indole + L-serine → H2O + L-tryptophan  (cytoplasm)
   Genes: trpB [C813_RS33645] and unknown gene

9. anthranilate synthase 2 (ANS2), EC 4.1.3.27
   chorismate + Ammonium → anthranilate + H2O + H+ + Pyruvate  (cytoplasm)
   Genes: trpD [C813_RS33655] and unknown gene